MapMan bin: Redox homeostasis > ascorbate-based redox regulation > ascorbate metabolism > ascorbate transporter
Species: Elaeis guineensis
Database: MapMan bin assignment (PLAZA 5.0)
Identifier: 10.5.6.3
Parent bin: Redox homeostasis > ascorbate-based redox regulation > ascorbate metabolism

Genes assigned to this bin (2):
- p5.00_sc00084_p0034
- p5.00_sc00134_p0095
